MapMan bin: Cell cycle organisation > mitosis and meiosis > metaphase to anaphase transition > Anaphase-Promoting Complex/Cyclosome (APC/C)-dependent ubiquitination > activator protein (CDC20)
Species: Triticum dicoccoides
Database: MapMan bin assignment (PLAZA 5.0)
Identifier: 13.3.3.1.4
Parent bin: Cell cycle organisation > mitosis and meiosis > metaphase to anaphase transition > Anaphase-Promoting Complex/Cyclosome (APC/C)-dependent ubiquitination

Genes assigned to this bin (8):
LOC119301345, LOC119302096, LOC119308908, LOC119310899, LOC119317540, LOC119356329, LOC119365502, TRIDC6BG048260
